ZNF652
Organism: Homo sapiens
Evidence: text mining, prediction, high-throughput screens or automatic expansion of pathway diagrams; not curated as such by hand
Identifier: Q9Y2D9
Protein name: Zinc finger protein 652

Text-mined or predicted regulation:
E2F4 (Transcription factor E2F4) regulates transcription of ZNF652 [HTRIdb, PAZAR, DoRothEA confidence D; PMID 17531812]
Transcription factors without a cited paper, each regulates transcription of ZNF652: CEBPA, CTCF, ESR1, ETS1, FOS, GATA2, GATA3, HNF4A, MITF, RUNX1, SOX2, SPI1, STAT1, TFAP2C [PAZAR, DoRothEA confidence D]; EGR1 [ENCODE-proximal, PAZAR, DoRothEA confidence D]; NRF1 [ENCODE-proximal]